Complex: Predicted complex FAM217B-KPRP-ST8SIA1
Organism: Homo sapiens
Complex Portal accession: CPX-24763

Components:
KPRP (Keratinocyte proline-rich protein, UniProt Q5T749)
ST8SIA1 (Alpha-N-acetylneuraminide alpha-2,8-sialyltransferase, UniProt Q92185)
FAM217B (Protein FAM217B, UniProt Q9NTX9)

hu.MAP: huMAP3_10904.1
Evidence: machine learning method evidence used in automatic assertion (ECO:0008004)